Flp/Tad pili in Litorivicinus lipolyticus IMCC 1097

Genome GCF_009650135.1 (Gammaproteobacteria); 4 of 12 orthologous groups present.

- CpaB, Flp/Tad pilus assembly protein CpaB/RcpC (COG3745): GH975_RS08010 (WP_153714020.1, 233 aa)
- CpaF, Flp/Tad pilus assembly ATPase CpaF/TadA (COG4962): GH975_RS08000 (WP_153714018.1, 486 aa)
- TadB, Flp/Tad pilus assembly platform protein TadB (COG4965): GH975_RS07995 (WP_153714017.1, 196 aa)
- TadD, Flp/Tad pilus assembly pilotin TadD, contains TPR repeats (COG5010): GH975_RS05835 (WP_153713623.1, 801 aa)
Not found in this genome: CpaA (COG4960), CpaC (COG4964), CpaE (COG4963), Flp (COG3847), RcpB (COG6008), TadC (COG2064), TadE (COG4961), TadF (COG6007)
